Organism: Rhizobium oryziradicis. Proteins placed by automatic annotation (unreviewed entries).

Sub-pathway: chorismate from D-erythrose 4-phosphate and phosphoenolpyruvate
Step 2 of 7: 3-dehydroquinate synthase (EC 4.2.3.4). Genes: aroB (BJF95_01660, A0A1Q8ZLS5)
  7-phospho-2-dehydro-3-deoxy-D-arabino-heptonate = 3-dehydroquinate + phosphate [RHEA:21968]
Step 3 of 7: 3-dehydroquinate dehydratase (EC 4.2.1.10). Genes: aroQ (BJF95_20480, A0A1Q8ZN20)
  3-dehydroquinate = 3-dehydroshikimate + H2O [RHEA:21096]
Step 4 of 7: shikimate dehydrogenase (NADP(+)) (EC 1.1.1.25). Genes: aroE (BJF95_00260, A0A1Q8ZLJ9), aroE (BJF95_16980, A0A1Q8ZSM6)
  shikimate + NADP(+) = 3-dehydroshikimate + NADPH + H(+) [RHEA:17737]
Step 5 of 7: shikimate kinase (EC 2.7.1.71). Genes: aroK (BJF95_01655, A0A1Q8ZLU3), aroK (BJF95_03990, A0A1Q8ZWU7)
  shikimate + ATP = 3-phosphoshikimate + ADP + H(+) [RHEA:13121]
Step 6 of 7: 3-phosphoshikimate 1-carboxyvinyltransferase (EC 2.5.1.19). Genes: aroA (BJF95_11035, A0A1Q8ZVD9)
  3-phosphoshikimate + phosphoenolpyruvate = 5-O-(1-carboxyvinyl)-3-phosphoshikimate + phosphate [RHEA:21256]
Step 7 of 7: chorismate synthase (EC 4.2.3.5). Genes: aroC (BJF95_10780, A0A1Q8ZU79)
  5-O-(1-carboxyvinyl)-3-phosphoshikimate = chorismate + phosphate [RHEA:21020]

Pathway: chorismate biosynthesis (metabolic intermediate biosynthesis) in Rhizobium oryziradicis.
